Sulfur metabolism in Flavobacterium frigidarium
Subsystem of Flavobacterium_frigidarium_A3_bc50_testmultiplegenomes (TheMEMOLab/SalmonMicrobialGenomeAtlas_SMGA), a genome-scale metabolic model of Flavobacterium frigidarium. It holds 4 reactions and 8 genes.

1. Sulfite reductase (ferredoxin)
   3 Oxidized ferredoxin + 3 H2O + Hydrogen sulfide ⇌ 3 Reduced ferredoxin + 2 H+ + Sulfite  (cytosol)
   Genes: Flavobacterium_frigidarium_A3_bc50__testmultiplegenomes.RAST.CDS.619

2. Sulfate adenyltransferase, EC 2.7.7.4
   ATP + GTP + H2O + sulfate → 5-adenylyl sulfate(2-) + GDP + phosphate + Diphosphate  (cytosol)
   Genes: Flavobacterium_frigidarium_A3_bc50__testmultiplegenomes.RAST.CDS.616 and Flavobacterium_frigidarium_A3_bc50__testmultiplegenomes.RAST.CDS.618

3. AMP,sulfite:thioredoxin-disulfide oxidoreductase(adenosine-5-phosphosulfate-forming)
   H2O + Phosphoadenosine phosphosulfate + Reduced thioredoxin → AMP + 2 H+ + phosphate + Sulfite + Oxidized thioredoxin  (cytosol)
   Genes: Flavobacterium_frigidarium_A3_bc50__testmultiplegenomes.RAST.CDS.615

4. Thioredoxin reductase (EC 1.8.1.9)
   H+ + NADPH + Oxidized thioredoxin ⇌ NADP+ + Reduced thioredoxin  (cytosol)
   Genes: Flavobacterium_frigidarium_A3_bc50__testmultiplegenomes.RAST.CDS.885 or Flavobacterium_frigidarium_A3_bc50__testmultiplegenomes.RAST.CDS.2396 or Flavobacterium_frigidarium_A3_bc50__testmultiplegenomes.RAST.CDS.3158 or Flavobacterium_frigidarium_A3_bc50__testmultiplegenomes.RAST.CDS.622